A KEGG organism pathway
Organism: Ignavibacterium album (Prokaryotes > Bacteria > Ignavibacteriota > Ignavibacterium)
Genes are placed on KEGG's reference pathway by orthology. The organism may not use every step.

Genes
* IALB_1367: Putative type III endonuclease [K10773; EC 3.2.2.-, 4.2.99.18]
* IALB_1674: Putative endonuclease III [K10773; EC 3.2.2.-, 4.2.99.18]
* IALB_0617: 3-Methyladenine DNA glycosylase [K03652; EC 3.2.2.21]
* IALB_0215: Glycosylase [K01246; EC 3.2.2.20]
* IALB_0710: Bacteriophage-type DNA polymerase [K21929; EC 3.2.2.27]
* xthA (IALB_0513): Exodeoxyribonuclease III [K01142; EC 3.1.11.2]
* polA (IALB_1530): DNA polymerase I [K02335; EC 2.7.7.7]
* recJ (IALB_0318): Single-stranded DNA-specific exonuclease [K07462; EC 3.1.-.-]
* IALB_0373: NAD-dependent DNA ligase [K01972; EC 6.5.1.2]

Name of this pathway: Base excision repair - Ignavibacterium album
KEGG pathway ial03410
Class: Genetic Information Processing > Replication and repair

Base excision repair (BER) is the predominant DNA damage repair pathway for the processing of small base lesions, derived from oxidation and alkylation damages. BER is normally defined as DNA repair initiated by lesion-specific DNA glycosylases and completed by either of the two sub-pathways: short-patch BER where only one nucleotide is replaced and long-patch BER where 2-13 nucleotides are replaced. Each sub-pathway of BER relies on the formation of protein complexes that assemble at the site of the DNA lesion and facilitate repair in a coordinated fashion. This process of complex formation appears to provide an increase in specificity and efficiency to the BER pathway, thereby facilitating the maintenance of genome integrity by preventing the accumulation of highly toxic repair intermediates.
